MapMan bin: RNA processing > pre-mRNA splicing > U1/U2/U4/U5-associated Sm accessory ribonucleoprotein complex
Species: Lupinus albus
Database: MapMan bin assignment (PLAZA 5.0)
Identifier: 16.2.2
Parent bin: RNA processing > pre-mRNA splicing
Child terms with annotated genes: RNA processing > pre-mRNA splicing > U1/U2/U4/U5-associated Sm accessory ribonucleoprotein complex > component Sm-B (2); RNA processing > pre-mRNA splicing > U1/U2/U4/U5-associated Sm accessory ribonucleoprotein complex > component Sm-D1 (2); RNA processing > pre-mRNA splicing > U1/U2/U4/U5-associated Sm accessory ribonucleoprotein complex > component Sm-D2 (3); RNA processing > pre-mRNA splicing > U1/U2/U4/U5-associated Sm accessory ribonucleoprotein complex > component Sm-D3 (3); RNA processing > pre-mRNA splicing > U1/U2/U4/U5-associated Sm accessory ribonucleoprotein complex > component Sm-E (3); RNA processing > pre-mRNA splicing > U1/U2/U4/U5-associated Sm accessory ribonucleoprotein complex > component Sm-F (3); RNA processing > pre-mRNA splicing > U1/U2/U4/U5-associated Sm accessory ribonucleoprotein complex > component Sm-G (3)

RNA processing > pre-mRNA splicing > U1/U2/U4/U5-associated Sm accessory ribonucleoprotein complex > component Sm-B (2):
Lalb_Chr04g0248641, Lalb_Chr10g0106891

RNA processing > pre-mRNA splicing > U1/U2/U4/U5-associated Sm accessory ribonucleoprotein complex > component Sm-D1 (2):
Lalb_Chr06g0163051, Lalb_Chr17g0336331

RNA processing > pre-mRNA splicing > U1/U2/U4/U5-associated Sm accessory ribonucleoprotein complex > component Sm-D2 (3):
- Lalb_Chr05g0222071
- Lalb_Chr09g0330771
- Lalb_Chr16g0387431

RNA processing > pre-mRNA splicing > U1/U2/U4/U5-associated Sm accessory ribonucleoprotein complex > component Sm-D3 (3):
- Lalb_Chr08g0246401
- Lalb_Chr11g0061601
- Lalb_Chr23g0265771

RNA processing > pre-mRNA splicing > U1/U2/U4/U5-associated Sm accessory ribonucleoprotein complex > component Sm-E (3):
Lalb_Chr13g0300421, Lalb_Chr12g0199151, Lalb_Chr07g0180191

RNA processing > pre-mRNA splicing > U1/U2/U4/U5-associated Sm accessory ribonucleoprotein complex > component Sm-F (3):
Lalb_Chr12g0199421 Lalb_Chr13g0300211 Lalb_Chr07g0180481

RNA processing > pre-mRNA splicing > U1/U2/U4/U5-associated Sm accessory ribonucleoprotein complex > component Sm-G (3):
Lalb_Chr25g0288281, Lalb_Chr01g0018101, Lalb_Chr20g0111641
